Polypeptide chain elongation in Filimonas lacunae

Class: Protein biosynthesis. Proteins placed by automatic annotation (unreviewed entries).

Other members. Genes: efp (SAMN05421788_10180, A0A173MMD1)
